Cyanoamino acid metabolism - Vagococcus hydrophili
KEGG pathway vhy00460
Organism: Vagococcus hydrophili (Prokaryotes > Bacteria > Bacilli > Vagococcus)
Projected from a reference pathway through KEGG orthologs, so not all of it need apply to this organism.
Class: Metabolism > Metabolism of other amino acids

[Reactions]
* L-Aspartate => L-Asparagine. ATP + L-Aspartate + Ammonia <=> AMP + Diphosphate + L-Asparagine (R00483, EC 6.3.1.1). Catalysed by aspartate--ammonia ligase: G7082_07150.
* L-Asparagine => L-Aspartate. L-Asparagine + H2O <=> L-Aspartate + Ammonia (R00485, EC 3.5.1.1). Catalysed by L-asparaginase: G7082_13465.
* Dhurrin => (S)-4-Hydroxymandelonitrile. Dhurrin + H2O <=> (S)-4-Hydroxymandelonitrile + beta-D-Glucose (R10035, EC 3.2.1.21). Catalysed by beta-glucosidase: bglX (G7082_09675).
* Glycine <=> L-Serine. 5,10-Methylenetetrahydrofolate + Glycine + H2O <=> Tetrahydrofolate + L-Serine (R00945, EC 2.1.2.1). Catalysed by glycine hydroxymethyltransferase: G7082_10890.
* Prunasin => Mandelonitrile. Prunasin + H2O <=> Mandelonitrile + D-Glucose (R02558, EC 3.2.1.21). Catalysed by beta-glucosidase: bglX.
* Amygdalin => Prunasin. Prunasin + D-Glucose <=> Amygdalin + H2O (R02985, EC 3.2.1.21). Catalysed by beta-glucosidase: bglX.
* Lotaustralin => (2R)-2-Hydroxy-2-methylbutanenitrile. Lotaustralin + H2O <=> (2R)-2-Hydroxy-2-methylbutanenitrile + beta-D-Glucose (R10039, EC 3.2.1.21). Catalysed by beta-glucosidase: bglX.
* Linamarin => Acetone cyanohydrin. Linamarin + H2O <=> Acetone cyanohydrin + beta-D-Glucose (R10040, EC 3.2.1.21). Catalysed by beta-glucosidase: bglX.
